# Inositol phosphate metabolism - Varunaivibrio sulfuroxidans
KEGG pathway vsu00562
Organism: Varunaivibrio sulfuroxidans (Prokaryotes > Bacteria > Alphaproteobacteria > Varunaivibrio)
Projected from a reference pathway through KEGG orthologs, so not all of it need apply to this organism.
Class: Metabolism > Carbohydrate metabolism

Reactions
* 1D-myo-Inositol 3-phosphate => myo-Inositol. 1D-myo-Inositol 3-phosphate + H2O <=> myo-Inositol + Orthophosphate (R01187, EC 3.1.3.25). Catalysed by myo-inositol-1(or 4)-monophosphatase: P3M64_05430.
* Inositol 1-phosphate => myo-Inositol. Inositol 1-phosphate + H2O <=> myo-Inositol + Orthophosphate (R01185, EC 3.1.3.25). Catalysed by myo-inositol-1(or 4)-monophosphatase: P3M64_05430.
* 3D-3,5/4-Trihydroxycyclohexane-1,2-dione => 5-Deoxy-D-glucuronate. 3D-3,5/4-Trihydroxycyclohexane-1,2-dione + H2O <=> 5-Deoxy-D-glucuronate (R08603, EC 3.7.1.22). Catalysed by 3D-(3,5/4)-trihydroxycyclohexane-1,2-dione acylhydrolase (decyclizing): P3M64_05595.
* 3-Oxopropanoate => Acetyl-CoA. 3-Oxopropanoate + CoA + NAD+ <=> Acetyl-CoA + CO2 + NADH + H+ (R00705, EC 1.2.1.18, 1.2.1.27). Catalysed by malonate-semialdehyde dehydrogenase (acetylating) / methylmalonate-semialdehyde dehydrogenase: P3M64_00275.
* 3-Oxopropanoate => Acetyl-CoA. 3-Oxopropanoate + CoA + NADP+ <=> Acetyl-CoA + CO2 + NADPH + H+ (R00706, EC 1.2.1.18). Catalysed by malonate-semialdehyde dehydrogenase (acetylating) / methylmalonate-semialdehyde dehydrogenase: P3M64_00275.
* Glycerone phosphate => D-Glyceraldehyde 3-phosphate. D-Glyceraldehyde 3-phosphate <=> Glycerone phosphate (R01015, EC 5.3.1.1). Catalysed by triosephosphate isomerase (TIM): tpiA (P3M64_03045).
* myo-Inositol 4-phosphate => myo-Inositol. myo-Inositol 4-phosphate + H2O <=> myo-Inositol + Orthophosphate (R01186, EC 3.1.3.25). Catalysed by myo-inositol-1(or 4)-monophosphatase: P3M64_05430.
